# Lysine biosynthesis - Natrialbaceae archaeon AArc-T1-2
KEGG pathway nara00300
Organism: Natrialbaceae archaeon AArc-T1-2 (Prokaryotes > Archaea > Methanobacteriota > Natrarchaeobaculum)
Genes are placed on KEGG's reference pathway by orthology. The organism may not use every step.
Class: Metabolism > Amino acid metabolism

## Lysine biosynthesis, succinyl-DAP pathway, aspartate => lysine (module M00016, partly present)
Step 1: L-Aspartate => 4-Phospho-L-aspartate. ATP + L-Aspartate <=> ADP + 4-Phospho-L-aspartate (R00480, EC 2.7.2.4). Catalysed by aspartate kinase: QQ977_07390.
Step 2: 4-Phospho-L-aspartate => L-Aspartate 4-semialdehyde. L-Aspartate 4-semialdehyde + Orthophosphate + NADP+ <=> 4-Phospho-L-aspartate + NADPH + H+ (R02291, EC 1.2.1.11). Catalysed by aspartate-semialdehyde dehydrogenase: asd (QQ977_02725).
Step 3: L-Aspartate 4-semialdehyde => (2S,4S)-4-Hydroxy-2,3,4,5-tetrahydrodipicolinate. L-Aspartate 4-semialdehyde + Pyruvate <=> (2S,4S)-4-Hydroxy-2,3,4,5-tetrahydrodipicolinate + H2O (R10147, EC 4.3.3.7). Catalysed by 4-hydroxy-tetrahydrodipicolinate synthase: dapA (QQ977_05085).
Step 4: (2S,4S)-4-Hydroxy-2,3,4,5-tetrahydrodipicolinate => 2,3,4,5-Tetrahydrodipicolinate. 2,3,4,5-Tetrahydrodipicolinate + NAD+ + H2O <=> (2S,4S)-4-Hydroxy-2,3,4,5-tetrahydrodipicolinate + NADH + H+ (R04198, EC 1.17.1.8). Catalysed by 4-hydroxy-tetrahydrodipicolinate reductase: dapB (QQ977_05080). Alternatively: 2,3,4,5-Tetrahydrodipicolinate + NADP+ + H2O <=> (2S,4S)-4-Hydroxy-2,3,4,5-tetrahydrodipicolinate + NADPH + H+ (R04199, EC 1.17.1.8). Catalysed by 4-hydroxy-tetrahydrodipicolinate reductase: dapB.
Step 5: 2,3,4,5-Tetrahydrodipicolinate => N-Succinyl-2-L-amino-6-oxoheptanedioate. Succinyl-CoA + 2,3,4,5-Tetrahydrodipicolinate + H2O <=> CoA + N-Succinyl-2-L-amino-6-oxoheptanedioate (R04365, EC 2.3.1.117). Catalysed by 2,3,4,5-tetrahydropyridine-2,6-dicarboxylate N-succinyltransferase: QQ977_05075.
Step 6: N-Succinyl-2-L-amino-6-oxoheptanedioate <=> N-Succinyl-LL-2,6-diaminoheptanedioate. Reaction R04475. No gene is listed for this step.
Step 7: N-Succinyl-LL-2,6-diaminoheptanedioate => LL-2,6-Diaminoheptanedioate. N-Succinyl-LL-2,6-diaminoheptanedioate + H2O <=> Succinate + LL-2,6-Diaminoheptanedioate (R02734, EC 3.5.1.18). Catalysed by succinyl-diaminopimelate desuccinylase: QQ977_00005, QQ977_05060, QQ977_06645.
Step 8: LL-2,6-Diaminoheptanedioate <=> meso-2,6-Diaminoheptanedioate (R02735, EC 5.1.1.7). Catalysed by diaminopimelate epimerase: dapF (QQ977_05065).
Step 9: meso-2,6-Diaminoheptanedioate => L-Lysine. Reaction R00451. No gene is listed for this step.

## Lysine biosynthesis, mediated by LysW, 2-aminoadipate => lysine (module M00031, partly present)
Step 1: L-2-Aminoadipate => LysW-gamma-L-alpha-aminoadipate. Reaction R09775. No gene is listed for this step.
Step 2: LysW-gamma-L-alpha-aminoadipate => LysW-gamma-L-alpha-aminoadipyl 6-phosphate. LysW-gamma-L-alpha-aminoadipate + ATP <=> LysW-gamma-L-alpha-aminoadipyl 6-phosphate + ADP (R09776, EC 2.7.2.17). Catalysed by [amino group carrier protein]-L-2-aminoadipate/L-glutamate 6-kinase: QQ977_06805.
Step 3: LysW-gamma-L-alpha-aminoadipyl 6-phosphate => LysW-gamma-L-alpha-aminoadipate 6-semialdehyde. LysW-gamma-L-alpha-aminoadipyl 6-phosphate + NADPH + H+ <=> LysW-gamma-L-alpha-aminoadipate 6-semialdehyde + NADP+ + Orthophosphate (R09777, EC 1.2.1.103). Catalysed by [amino group carrier protein]-6-phospho-L-2-aminoadipate/5-phospho-L-glutamate reductase: argC (QQ977_06800).
Step 4: LysW-gamma-L-alpha-aminoadipate 6-semialdehyde => LysW-gamma-L-lysine. LysW-gamma-L-alpha-aminoadipate 6-semialdehyde + L-Glutamate <=> LysW-gamma-L-lysine + 2-Oxoglutarate (R09778, EC 2.6.1.118). Catalysed by [amino-group carrier protein]-gamma-(L-lysyl/L-ornithyl)-L-glutamate aminotransferase: QQ977_06810.
Step 5: LysW-gamma-L-lysine => L-Lysine. LysW-gamma-L-lysine + H2O <=> L-Lysine + alpha-Aminoadipate carrier protein LysW (R09779, EC 3.5.1.130). Catalysed by [amino group carrier protein]-lysine/ornithine hydrolase: QQ977_06815.

## Further reactions
- L-Homoserine <=> L-Aspartate 4-semialdehyde. L-Homoserine + NAD+ <=> L-Aspartate 4-semialdehyde + NADH + H+ (R01773, EC 1.1.1.3). Catalysed by homoserine dehydrogenase: QQ977_07760.
- L-Homoserine <=> L-Aspartate 4-semialdehyde. L-Homoserine + NADP+ <=> L-Aspartate 4-semialdehyde + NADPH + H+ (R01775, EC 1.1.1.3). Catalysed by homoserine dehydrogenase: QQ977_07760.

## Other genes on the map
- lysW (QQ977_06790): lysine biosynthesis protein LysW [K05826]
